A KEGG organism pathway
Organism: Psychrobacillus psychrotolerans (Prokaryotes > Bacteria > Bacilli > Psychrobacillus)
Genes are placed on KEGG's reference pathway by orthology. The organism may not use every step.
Only part of this genome's gene assignments is listed here.

Reactions
- Succinate <=> Fumarate. Quinone + Succinate <=> Hydroquinone + Fumarate (R02164, EC 1.3.5.1). Catalysed by succinate dehydrogenase flavoprotein subunit: sdhA (ACN6MU_08545).

Name of this pathway: Butanoate metabolism - Psychrobacillus psychrotolerans
KEGG pathway ppst00650
Class: Metabolism > Carbohydrate metabolism
